Pathway: Flagellar assembly - Chlamydia trachomatis A2497
KEGG pathway cra02040
Organism: Chlamydia trachomatis A2497 (Prokaryotes > Bacteria > Chlamydiota > Chlamydia)
Projected from a reference pathway through KEGG orthologs, so not all of it need apply to this organism.
Class: Cellular Processes > Cell motility

Genes
  CTO_0781: FliF [K02409]
  CTO_0780: Hypothetical protein [K02411]
  CTO_0779: Flagellum-specific ATP synthase [K02412; EC 7.4.2.8]
  CTO_0729: Type III secreted protein SctQ [K02417]
  CTO_0065: FlhA [K02400]
  CTO_0668: RpoD [K03086]
  CTO_0662: RpoN [K03092]
  CTO_0066: FliA [K02405]
